Vesicle trafficking > post-Golgi trafficking > clathrin coated vesicle (CCV) machinery > AP-4 vacuole cargo adaptor complex > medium subunit mu (AP4M)
Durio zibethinus, MapMan bin assignment (PLAZA 5.0)

Identifier: 22.3.1.5.3
Parent bin: Vesicle trafficking > post-Golgi trafficking > clathrin coated vesicle (CCV) machinery > AP-4 vacuole cargo adaptor complex

Genes assigned to this bin (2):
- Duzib093G0325
- Duzib041G0090
